Chromatin organisation > DNA methylation > ROS1-mediated DNA demethylation > ROS1-recruitment complex > transposon-derived factor HDP1
Selaginella moellendorffii, MapMan bin assignment (PLAZA 5.0)

Identifier: 12.5.3.2.4
Parent bin: Chromatin organisation > DNA methylation > ROS1-mediated DNA demethylation > ROS1-recruitment complex

Genes assigned to this bin (1):
- SMO146G0332
